MapMan bin: Lipid metabolism > glycerolipid biosynthesis > phosphatidylethanolamine > extramitochondrial phosphatidylserine decarboxylation pathway > phosphatidylserine decarboxylase
Species: Malus domestica
Database: MapMan bin assignment (PLAZA 5.0)
Identifier: 5.2.4.2.1
Parent bin: Lipid metabolism > glycerolipid biosynthesis > phosphatidylethanolamine > extramitochondrial phosphatidylserine decarboxylation pathway

Genes assigned to this bin (1):
- MD08G1222700
